D-alanine biosynthesis in Rarobacter faecitabidus

Class: Amino-acid biosynthesis. Proteins placed by automatic annotation (unreviewed entries).

Sub-pathway: D-alanine from L-alanine
Step 1 of 1: alanine racemase (EC 5.1.1.1). Genes: FB461_1583 (A0A542ZXV8)
  L-alanine = D-alanine [RHEA:20249]
